Exchange and demand reactions in Streptomyces cacaoi subsp cacaoi NRRL B 1220
Subsystem of EMBL GEMs Streptomyces cacaoi subsp cacaoi NRRL B 1220, a genome-scale metabolic model of Streptomyces cacaoi subsp cacaoi NRRL B 1220. It holds 198 reactions.

Boundary reactions, extracellular space, both ways: D-Glucose; H2O; H+; 2 Hydroxymethyl phenol; 2-Phosphoglycolate; 3,4-Dihydroxybenzoate; L-Leucine; 3 Hydroxyphenylacetic acid; 4-Hydroxybenzaldehyde; 4-Hydroxybenzoate; L-Alanine; Chloride; Dextrin; Starch; L-Arabinose; L Arabinitol; 4-Aminobutanoate; Acetoacetate; Acetaldehyde; N-Acetyl-D-glucosamine; Acetate; Choline; N-Acetylneuraminate; Phosphate; Riboflavin; R Acetoin; Acetyl-cystine-bimane; Adenosine; Inosine; Ammonium; Adenine; Acetamide; 2-Oxoglutarate; L-Malate; D-Alanyl-D-alanine; L-Asparagine; D-Alanine; L-Glutamine; Glycine; L-Serine; L-Threonine; L-Arginine; Allantoin; Cys-Gly; Maltose; N-Acetyl-D-glucosamine(anhydrous)N-Acetylmuramic acid; D Arabinose; Fe3+; Arbutin; L-Lysine; Ornithine; Arsenite; Arsenate; Potassium; L-Proline; Beta-Alanine; Cellobiose; Methanol; Bimane; Butanol; Butanesulfonate; Butanesulfonate; Butyrate (n-C4:0); Benzaldehyde; Benzoate; Calcium; Choline sulfate; Citrate; Magnesium; Mn2+; Co2+; Zinc; Formate; Oxalate; CO2; L-Carnitine; Cytosine; Cu2+; Cu+; Cyanate; O2; L-Glutamate; Cytidine; Diacetyl; Deoxyadenosine; Decanoate (n-C10:0); Dihydroxyacetone; D-Lactate; Deoxyribose; D-Serine; D-Galacturonate; Ethanesulfonate; Ethanesulfonate; Ethanol; H2; Fe2+; Enterochelin; Sn-Glycero-3-phosphoethanolamine; D-Galactose; D-Galactonate; Galactitol; D-Glucosamine; Reduced glutathione; D-Gluconate; D-Glucarate; D-Glucuronate; Beta-1,3/1,4-glucan (Barley, n=6, Glc beta1->3,4 Glc); Beta-1,3/1,4-glucan (Barley, n=4, Glc beta1->3,4 Glc); Glycerol 3-phosphate; D-Glyceraldehyde; Glycine betaine; Glycolate; Glycogen; Glycerol; Guanosine; Guanine; Hydrogen sulfide; 3-hydroxycinnamic acid; Protoheme; Hexanesulfonate; L-Histidine; 4-Hydroxyphenylacetate; 3-(3-hydroxy-phenyl)propionate; Hydroquinone; Hypoxanthine; Taurine; Isocitrate; L-Isoleucine; Myo-Inositol; Isethionic acid; Isethionate; Lactose; L-Lactate; Laminaribiose; Maltoheptaose; D-Mannose; Two linked disacharide pentapeptide murein units (uncrosslinked, middle of chain); Two disacharide linked murein units, pentapeptide crosslinked tetrapeptide (A2pm->D-ala) (middle of chain); Two disacharide linked murein units, pentapeptide corsslinked tripeptide (A2pm->A2pm) (middle of chain); Three linked disacharide pentapeptide murein units (uncrosslinked, middle of chain); Three disacharide linked murein units (pentapeptide crosslinked tetrapeptide (A2pm->D-ala) tetrapeptide corsslinked tetrapeptide (A2pm->D-ala)) (middle of chain); Two disacharide linked murein units, tetrapeptide corsslinked tetrapeptide (A2pm->D-ala) (middle of chain); Three disacharide linked murein units (tetrapeptide crosslinked tetrapeptide (A2pm->D-ala) & tetrapeptide corsslinked tetrapeptide (A2pm->D-ala)) (middle of chain); Two linked disacharide pentapeptide and tetrapeptide murein units (uncrosslinked, middle of chain); Two linked disacharide tetrapeptide murein units (uncrosslinked, middle of chain); Two linked disacharide tetrapeptide and tripeptide murein units (uncrosslinked, middle of chain); Two linked disacharide pentapeptide and tripeptide murein units (uncrosslinked, middle of chain); L-Methionine; Molybdate; Undecaprenyl-diphospho-N-acetylmuramoyl-(N-acetylglucosamine)-L-ala-D-glu-meso-2,6-diaminopimeloyl-D-ala-D-ala.
Boundary reactions, extracellular space, both ways: Undecaprenyl diphosphate; Methanesulfonate; Nitrite; Nitrate; Nitric oxide; Uridine; Undecaprenyl diphosphate galactose-rhamnose-mannose-abequose-acetyl; Octanoate (n-C8:0); Phenylacetic acid; Phthiocerol dimycocerosate A (Mtb); (R)-Pantothenate; Propionate (n-C3:0); 1-Propanol; L-Prolinylglycine; Putrescine; Pyruvate; Sulfate; Urate; L-Valine; Raffinose; Ribitol; Spermidine; Urea; D-Ribose; L-Rhamnose; Salmochelin-S4; Salicin; D-Sorbitol; Shikimate; Sucrose; Sulfoacetate; Sulfoacetate; D-tartrate; Toluene; Trehalose; Thiosulfate; Uracil; Vanillin; Xanthine; Xanthosine; Xylotriose; D-Xylose; Xylobiose; L-Xylulose.
Boundary reactions, cytosol, leaves the system: 4-Hydroxy-benzyl alcohol; 5'-deoxyribose; Bis-molybdopterin guanine dinucleotide; Siroheme.